Pathway: DNA replication - Bisgaardia hudsonensis
KEGG pathway bhud03030
Organism: Bisgaardia hudsonensis (Prokaryotes > Bacteria > other Gammaproteobacteria > Bisgaardia)
The steps and any description are KEGG's general ones. This genome's genes are matched to them by orthology.
Class: Genetic Information Processing > Replication and repair

A complex network of interacting proteins and enzymes is required for DNA replication. Generally, DNA replication follows a multistep enzymatic pathway. At the DNA replication fork, a DNA helicase (DnaB or MCM complex) precedes the DNA synthetic machinery and unwinds the duplex parental DNA in cooperation with the SSB or RPA. On the leading strand, replication occurs continuously in a 5 to 3 direction, whereas on the lagging strand, DNA replication occurs discontinuously by synthesis and joining of short Okazaki fragments. In prokaryotes, the leading strand replication apparatus consists of a DNA polymerase (pol III core), a sliding clamp (beta), and a clamp loader (gamma delta complex). The DNA primase (DnaG) is needed to form RNA primers. Normally, during replication of the lagging-strand DNA template, an RNA primer is removed either by an RNase H or by the 5 to 3 exonuclease activity of DNA pol I, and the DNA ligase joins the Okazaki fragments. In eukaryotes, three DNA polymerases (alpha, delta, and epsilon) have been identified. DNA primase forms a permanent complex with DNA polymerase alpha. PCNA and RFC function as a clamp and a clamp loader. FEN 1 and RNase H1 remove the RNA from the Okazaki fragments and DNA ligase I joins the DNA.

Genes:
* A6A11_03150: DNA polymerase III subunit epsilon [K02342; EC 2.7.7.7]
* A6A11_00970: DNA polymerase III subunit alpha [K02337; EC 2.7.7.7]
* A6A11_07435: DNA polymerase III subunit gamma/tau [K02343; EC 2.7.7.7]
* A6A11_08555: DNA polymerase III subunit delta' [K02341; EC 2.7.7.7]
* A6A11_08725: DNA polymerase III subunit delta [K02340; EC 2.7.7.7]
* A6A11_03555: DNA polymerase III subunit psi [K02344; EC 2.7.7.7]
* A6A11_03430: DNA polymerase III subunit chi [K02339; EC 2.7.7.7]
* A6A11_01475: DNA polymerase III subunit beta [K02338; EC 2.7.7.7]
* A6A11_03640: replicative DNA helicase [K02314; EC 5.6.2.3]
* A6A11_06235: replicative DNA helicase [K02314; EC 5.6.2.3]
* A6A11_01515: DNA primase [K02316; EC 2.7.7.101]
* A6A11_03215: single-stranded DNA-binding protein [K03111]
* A6A11_03670: single-stranded DNA-binding protein [K03111]
* A6A11_03145: ribonuclease HI [K03469; EC 3.1.26.4]
* A6A11_02965: ribonuclease HII [K03470; EC 3.1.26.4]
* A6A11_08970: DNA polymerase I [K02335; EC 2.7.7.7]
* ligA (A6A11_09225): DNA ligase (NAD(+)) LigA [K01972; EC 6.5.1.2]
